AGORA2 Barnesiella viscericola DSM 18177: CoA synthesis
Organism: Barnesiella viscericola DSM 18177
10 reactions and 7 genes.

- apoprotein + CoA => acyl carrier protein + H+ + adenosine 3,5-bismonophosphate(4-) in the cytosol. acyl-carrier protein synthase (EC 2.7.8.7), no gene assigned.
- 3-methyl-2-oxobutanoate + H2O + 5,10-Methylenetetrahydrofolate => 2-Dehydropantoate + 5,6,7,8-Tetrahydrofolate in the cytosol. 3-methyl-2-oxobutanoate hydroxymethyltransferase (EC 2.1.2.11), encoded by panB.
- 2-Dehydropantoate + H+ + NADPH <=> NADP+ + (R)-Pantoate in the cytosol. 2 dehydropantoate 2 reductase (EC 1.1.1.169), encoded by ilvC.
- beta-alanine + ATP + (R)-Pantoate => AMP + H+ + (R)-Pantothenate + Diphosphate in the cytosol. pantothenate synthase (EC 6.3.2.1), encoded by panC.
- ATP + (R)-Pantothenate => D-4-Phosphopantothenate + ADP + H+ in the cytosol. Pantothenate Kinase (EC 2.7.1.33), encoded by BARVI_RS04845.
- D-4-Phosphopantothenate + ATP + L-cysteine => N-((R)-4-Phosphopantothenoyl)-L-cysteine + AMP + H+ + Diphosphate in the cytosol. Phosphopantothenate-Cysteine Ligase (EC 6.3.2.-, 6.3.2.5), encoded by coaBC.
- N-((R)-4-Phosphopantothenoyl)-L-cysteine + H+ => CO2 + Pantetheine 4-phosphate in the cytosol. Phosphopantothenoylcysteine Decarboxylase (EC 4.1.1.36), encoded by coaBC and coaBC.
- ATP + H+ + Pantetheine 4-phosphate => Dephospho-CoA + Diphosphate in the cytosol. Phosphopantetheine Adenylyltransferase (Ec 2.7.7.3), encoded by coaD.
- ATP + Dephospho-CoA => ADP + CoA + H+ in the cytosol. Dephospho Coenzyme A Kinase (EC 2.7.1.24), encoded by coaE.
- D-4-Phosphopantothenate + CTP + L-cysteine => N-((R)-4-Phosphopantothenoyl)-L-cysteine + CMP + H+ + Diphosphate in the cytosol. (R)-4-Phosphopantothenate:L-Cysteine Ligase Ec:6.3.2.5, encoded by coaBC.

Genes: coaE, ilvC, panB, panC, BARVI_RS04845, coaBC, coaD